Organism: Halomonas nitroreducens. Proteins placed by automatic annotation (unreviewed entries).

Member: anhydro-N-acetylmuramic acid kinase (EC 2.7.1.170). Genes: anmK (EKG36_05045, A0A431V570)
  1,6-anhydro-N-acetyl-beta-muramate + ATP + H2O = N-acetyl-D-muramate 6-phosphate + ADP + H(+) [RHEA:24952]
Member: UDP-N-acetylmuramate L-alanyl-gamma-D-glutamyl-meso-2,6-diaminoheptanedioate ligase (EC 6.3.2.45). Genes: mpl (EKG36_06790, A0A3S0JXI4)
  UDP-N-acetyl-alpha-D-muramate + L-alanyl-gamma-D-glutamyl-meso-2,6-diaminopimelate + ATP = UDP-N-acetyl-alpha-D-muramoyl-L-alanyl-gamma-D-glutamyl-meso-2,6-diaminopimelate + ADP + phosphate + H(+) [RHEA:29563]
Other members. Genes: nagZ (EKG36_02650, A0A3S0I9Y5)

Pathway: peptidoglycan recycling (cell wall biogenesis) in Halomonas nitroreducens.
